A KEGG organism pathway
Organism: Thiomicrolovo subterrani (Prokaryotes > Bacteria > Campylobacterota > Thiomicrolovo)
Genes are placed on KEGG's reference pathway by orthology. The organism may not use every step.
Only part of this genome's gene assignments is listed here.

[Genes]
ribA (WCX49_03195): GTP cyclohydrolase II [K01497; EC 3.5.4.25]
secA (WCX49_05905): preprotein translocase subunit SecA [K03070; EC 7.4.2.8]
secE (WCX49_02035): preprotein translocase subunit SecE [K03073]
secG (WCX49_12925): preprotein translocase subunit SecG [K03075]
secY (WCX49_12340): preprotein translocase subunit SecY [K03076]
ffh (WCX49_02525): signal recognition particle subunit SRP54 [K03106; EC 3.6.5.4]
ftsY (WCX49_03915): fused signal recognition particle receptor [K03110]
yajC (WCX49_02600): preprotein translocase subunit YajC [K03210]
yidC (WCX49_08645): YidC/Oxa1 family membrane protein insertase [K03217]
ribD (WCX49_09805): diaminohydroxyphosphoribosylaminopyrimidine deaminase / 5-amino-6-(5-phosphoribosylamino)uracil reductase [K11752; EC 3.5.4.26, 1.1.1.193]

This pathway is Quorum sensing - Thiomicrolovo subterrani.
KEGG pathway tsub02024
Class: Cellular Processes > Cellular community - prokaryotes
